Isopentenyl diphosphate biosynthesis via DXP pathway in Trichoplax adhaerens

Class: Isoprenoid biosynthesis. Proteins placed by automatic annotation (unreviewed entries).

Sub-pathway: isopentenyl diphosphate from 1-deoxy-D-xylulose 5-phosphate
Step 1 of 6: 1-deoxy-D-xylulose-5-phosphate reductoisomerase (EC 1.1.1.267). Genes: TRIADDRAFT_34894 (B3SF58)
  2-C-methyl-D-erythritol 4-phosphate + NADP(+) = 1-deoxy-D-xylulose 5-phosphate + NADPH + H(+) [RHEA:13717]
